RNA biosynthesis > RNA polymerase III-dependent transcription > TATA-box-binding protein (TBP)
Eucalyptus grandis, MapMan bin assignment (PLAZA 5.0)

Identifier: 15.4.1
Parent bin: RNA biosynthesis > RNA polymerase III-dependent transcription

Genes assigned to this bin (2):
- LOC104422271 (TATA-box-binding protein)
- LOC104425251 (TATA-box-binding protein)
